Peptidoglycan biosynthesis - Cellulomonas shaoxiangyii
KEGG pathway celz00550
Organism: Cellulomonas shaoxiangyii (Prokaryotes > Bacteria > Actinomycetota > Cellulomonas)
Projected from a reference pathway through KEGG orthologs, so not all of it need apply to this organism.
Class: Metabolism > Glycan biosynthesis and metabolism

Reactions:
* UDP-N-acetyl-alpha-D-glucosamine => UDP-N-acetyl-3-(1-carboxyvinyl)-D-glucosamine. Phosphoenolpyruvate + UDP-N-acetyl-alpha-D-glucosamine <=> UDP-N-acetyl-3-(1-carboxyvinyl)-D-glucosamine + Orthophosphate (R00660, EC 2.5.1.7). Catalysed by UDP-N-acetylglucosamine 1-carboxyvinyltransferase: murA (E5225_06055).
* UDP-N-acetyl-3-(1-carboxyvinyl)-D-glucosamine => UDP-N-acetylmuramate. UDP-N-acetylmuramate + NAD+ <=> UDP-N-acetyl-3-(1-carboxyvinyl)-D-glucosamine + NADH + H+ (R03191, EC 1.3.1.98). Catalysed by UDP-N-acetylmuramate dehydrogenase: E5225_04235.
* UDP-N-acetylmuramate => UDP-N-acetylmuramoyl-L-alanine. ATP + UDP-N-acetylmuramate + L-Alanine <=> ADP + Orthophosphate + UDP-N-acetylmuramoyl-L-alanine (R03193, EC 6.3.2.8). Catalysed by UDP-N-acetylmuramate--alanine ligase: E5225_10280.
* UDP-N-acetylmuramoyl-L-alanine => UDP-N-acetylmuramoyl-L-alanyl-D-glutamate. ATP + UDP-N-acetylmuramoyl-L-alanine + D-Glutamate <=> ADP + Orthophosphate + UDP-N-acetylmuramoyl-L-alanyl-D-glutamate (R02783, EC 6.3.2.9). Catalysed by UDP-N-acetylmuramoylalanine--D-glutamate ligase: E5225_10290.
* UDP-N-acetylmuramoyl-L-alanyl-gamma-D-glutamyl-L-lysine + D-Alanyl-D-alanine => UDPMurNAc(oyl-L-Ala-D-gamma-Glu-L-Lys-D-Ala-D-Ala). ATP + UDP-N-acetylmuramoyl-L-alanyl-gamma-D-glutamyl-L-lysine + D-Alanyl-D-alanine <=> ADP + Orthophosphate + UDPMurNAc(oyl-L-Ala-D-gamma-Glu-L-Lys-D-Ala-D-Ala) (R04573, EC 6.3.2.10). Catalysed by UDP-N-acetylmuramoyl-tripeptide--D-alanyl-D-alanine ligase: E5225_10300.
* UDPMurNAc(oyl-L-Ala-D-gamma-Glu-L-Lys-D-Ala-D-Ala) + di-trans,poly-cis-Undecaprenyl phosphate => MurAc(oyl-L-Ala-D-gamma-Glu-L-Lys-D-Ala-D-Ala)-diphospho-undecaprenol. UDPMurNAc(oyl-L-Ala-D-gamma-Glu-L-Lys-D-Ala-D-Ala) + di-trans,poly-cis-Undecaprenyl phosphate <=> UMP + MurAc(oyl-L-Ala-D-gamma-Glu-L-Lys-D-Ala-D-Ala)-diphospho-undecaprenol (R05629, EC 2.7.8.13). Catalysed by phospho-N-acetylmuramoyl-pentapeptide-transferase: E5225_10295.
* UDP-N-acetylmuramoyl-L-alanyl-D-glutamate => UDP-N-acetylmuramoyl-L-alanyl-gamma-D-glutamyl-meso-2,6-diaminopimelate. ATP + UDP-N-acetylmuramoyl-L-alanyl-D-glutamate + meso-2,6-Diaminoheptanedioate <=> ADP + Orthophosphate + UDP-N-acetylmuramoyl-L-alanyl-gamma-D-glutamyl-meso-2,6-diaminopimelate (R02788, EC 6.3.2.13). Catalysed by UDP-N-acetylmuramoyl-L-alanyl-D-glutamate--2,6-diaminopimelate ligase: E5225_10305.
* UDP-N-acetylmuramoyl-L-alanyl-gamma-D-glutamyl-meso-2,6-diaminopimelate + D-Alanyl-D-alanine => UDP-N-acetylmuramoyl-L-alanyl-D-glutamyl-6-carboxy-L-lysyl-D-alanyl-D-alanine. ATP + UDP-N-acetylmuramoyl-L-alanyl-gamma-D-glutamyl-meso-2,6-diaminopimelate + D-Alanyl-D-alanine <=> ADP + Orthophosphate + UDP-N-acetylmuramoyl-L-alanyl-D-glutamyl-6-carboxy-L-lysyl-D-alanyl-D-alanine (R04617, EC 6.3.2.10). Catalysed by UDP-N-acetylmuramoyl-tripeptide--D-alanyl-D-alanine ligase: E5225_10300.
* UDP-N-acetylmuramoyl-L-alanyl-D-glutamyl-6-carboxy-L-lysyl-D-alanyl-D-alanine + di-trans,poly-cis-Undecaprenyl phosphate => Undecaprenyl-diphospho-N-acetylmuramoyl-L-alanyl-D-glutamyl-meso-2,6-diaminopimeloyl-D-alanyl-D-alanine. UDP-N-acetylmuramoyl-L-alanyl-D-glutamyl-6-carboxy-L-lysyl-D-alanyl-D-alanine + di-trans,poly-cis-Undecaprenyl phosphate <=> UMP + Undecaprenyl-diphospho-N-acetylmuramoyl-L-alanyl-D-glutamyl-meso-2,6-diaminopimeloyl-D-alanyl-D-alanine (R05630, EC 2.7.8.13). Catalysed by phospho-N-acetylmuramoyl-pentapeptide-transferase: E5225_10295.
* UDP-N-acetyl-3-(1-carboxyvinyl)-D-glucosamine => UDP-N-acetylmuramate. UDP-N-acetylmuramate + NADP+ <=> UDP-N-acetyl-3-(1-carboxyvinyl)-D-glucosamine + NADPH + H+ (R03192, EC 1.3.1.98). Catalysed by UDP-N-acetylmuramate dehydrogenase: E5225_04235.
* D-Alanine <=> D-Alanyl-D-alanine. ATP + 2 D-Alanine <=> ADP + Orthophosphate + D-Alanyl-D-alanine (R01150, EC 6.3.2.4). Catalysed by D-alanine-D-alanine ligase: E5225_06075.
* trans,trans-Farnesyl diphosphate => di-trans,poly-cis-Undecaprenyl diphosphate. trans,trans-Farnesyl diphosphate + 8 Isopentenyl diphosphate <=> di-trans,poly-cis-Undecaprenyl diphosphate + 8 Diphosphate (R06447, EC 2.5.1.31). Catalysed by undecaprenyl diphosphate synthase: E5225_06525.
* di-trans,poly-cis-Undecaprenyl diphosphate => di-trans,poly-cis-Undecaprenyl phosphate. di-trans,poly-cis-Undecaprenyl diphosphate + H2O <=> di-trans,poly-cis-Undecaprenyl phosphate + Orthophosphate (R05627, EC 3.6.1.27). Catalysed by undecaprenyl-diphosphatase: E5225_07635.

Other genes on the map:
* E5225_10310: peptidoglycan glycosyltransferase [K03587; EC 3.4.16.4]
* E5225_00160: penicillin-binding protein 2 [K05364]
* dacB (E5225_14735): D-alanyl-D-alanine carboxypeptidase/D-alanyl-D-alanine-endopeptidase [K07259; EC 3.4.16.4, 3.4.21.-]
* E5225_02840: D-alanyl-D-alanine carboxypeptidase family protein [K07260; EC 3.4.17.14]
* E5225_11980: peptidase M15 [K07260; EC 3.4.17.14]
* E5225_15690: peptidase M15 [K07260; EC 3.4.17.14]
